Protoporphyrin-IX biosynthesis in Aspergillus uvarum CBS 121591

Class: Porphyrin-containing compound metabolism. Proteins placed by automatic annotation (unreviewed entries).

Sub-pathway: 5-aminolevulinate from glycine
Step 1 of 1: 5-aminolevulinate synthase (EC 2.3.1.37). Genes: BO82DRAFT_370917 (A0A319CVM8)
  succinyl-CoA + glycine + H(+) = 5-aminolevulinate + CO2 + CoA [RHEA:12921]

Sub-pathway: coproporphyrinogen-III from 5-aminolevulinate
Step 1 of 4: porphobilinogen synthase (EC 4.2.1.24). Genes: BO82DRAFT_310458 (A0A319C7G7)
  2 5-aminolevulinate = porphobilinogen + 2 H2O + H(+) [RHEA:24064]
Step 2 of 4: hydroxymethylbilane synthase (EC 2.5.1.61). Genes: BO82DRAFT_352607 (A0A319CDG9)
  4 porphobilinogen + H2O = hydroxymethylbilane + 4 NH4(+) [RHEA:13185]
Step 4 of 4: uroporphyrinogen decarboxylase (EC 4.1.1.37). Genes: BO82DRAFT_280557 (A0A319CGQ3)
  uroporphyrinogen III + 4 H(+) = coproporphyrinogen III + 4 CO2 [RHEA:19865]
  uroporphyrinogen I + 4 H(+) = coproporphyrinogen I + 4 CO2 [RHEA:31239]

Sub-pathway: protoporphyrin-IX from protoporphyrinogen-IX
Step 1 of 1: protoporphyrinogen oxidase (EC 1.3.3.4). Genes: BO82DRAFT_176077 (A0A319C049)
  protoporphyrinogen IX + 3 O2 = protoporphyrin IX + 3 H2O2 [RHEA:25576]

Not placed at a step:
Other members. Genes: BO82DRAFT_358538 (A0A319BYB8), BO82DRAFT_330254 (A0A319DZA8)
